Cell cycle organisation > DNA replication > telomere replication
Durio zibethinus, MapMan bin assignment (PLAZA 5.0)

Identifier: 13.2.5
Parent bin: Cell cycle organisation > DNA replication
Child terms with annotated genes: Cell cycle organisation > DNA replication > telomere replication > telomerase ribonucleoprotein complex (2); Cell cycle organisation > DNA replication > telomere replication > telomere integrity maintenance complex (3); Cell cycle organisation > DNA replication > telomere replication > telomeric dsDNA-binding protein (14)

Cell cycle organisation > DNA replication > telomere replication > telomerase ribonucleoprotein complex (2):
- Duzib052G0221
- Duzib205G1017

Cell cycle organisation > DNA replication > telomere replication > telomere integrity maintenance complex (3):
Duzib093G2194, Duzib128G0390, Duzib128G1180

Cell cycle organisation > DNA replication > telomere replication > telomeric dsDNA-binding protein (14):
Duzib093G1485 Duzib106G0995 Duzib106G1082 Duzib114G0062 Duzib128G0606 Duzib133G1113 Duzib150G1153 Duzib160G0193 Duzib168G0294 Duzib170G0081 Duzib192G0804 Duzib192G0904 Duzib211G0533 Duzib235G0320
